# Thiamine metabolism - Lolium rigidum (rigid ryegrass)
KEGG pathway lrd00730
Organism: Lolium rigidum (rigid ryegrass) (Eukaryotes > Plants > Monocots > Grass family)
Derived from the reference map by orthology, which does not show that the pathway is active here.
Class: Metabolism > Metabolism of cofactors and vitamins

Thiamine biosynthesis, plants, AIR (+ NAD+) => TMP/thiamine/TPP (module M00897, complete in this genome)
1) Glycine + NAD+ => ADP-5-ethyl-4-methylthiazole-2-carboxylate. NAD+ + Glycine + [Protein]-L-cysteine <=> ADP-5-ethyl-4-methylthiazole-2-carboxylate + Nicotinamide + [Protein]-dehydroalanine + 3 H2O (R10685, EC 2.4.2.60). Catalysed by cysteine-dependent adenosine diphosphate thiazole synthase: 124679092, 124669313, 124689497, 124695681.
2) ADP-5-ethyl-4-methylthiazole-2-carboxylate => 2-(2-Carboxy-4-methylthiazol-5-yl)ethyl phosphate. Reaction R10711. No gene is listed for this step.
3) New starting compound: Aminoimidazole ribotide => 4-Amino-2-methyl-5-(phosphooxymethyl)pyrimidine. Aminoimidazole ribotide + S-Adenosyl-L-methionine <=> 4-Amino-2-methyl-5-(phosphooxymethyl)pyrimidine + 5'-Deoxyadenosine + L-Methionine + Formate + CO (R03472, EC 4.1.99.17). Catalysed by phosphomethylpyrimidine synthase: 124680319, 124703831.
4) 4-Amino-2-methyl-5-(phosphooxymethyl)pyrimidine => 4-Amino-5-hydroxymethyl-2-methylpyrimidine diphosphate. ATP + 4-Amino-2-methyl-5-(phosphooxymethyl)pyrimidine <=> ADP + 4-Amino-5-hydroxymethyl-2-methylpyrimidine diphosphate (R04509, EC 2.7.4.7). Catalysed by hydroxymethylpyrimidine kinase / phosphomethylpyrimidine kinase / thiamine-phosphate diphosphorylase: 124652811, 124656204.
5) 4-Amino-5-hydroxymethyl-2-methylpyrimidine diphosphate + 2-(2-Carboxy-4-methylthiazol-5-yl)ethyl phosphate => Thiamin monophosphate. 4-Amino-5-hydroxymethyl-2-methylpyrimidine diphosphate + 2-(2-Carboxy-4-methylthiazol-5-yl)ethyl phosphate <=> Thiamin monophosphate + Diphosphate + CO2 (R10712, EC 2.5.1.3). Catalysed by hydroxymethylpyrimidine kinase / phosphomethylpyrimidine kinase / thiamine-phosphate diphosphorylase: 124652811, 124656204.
6) Thiamin monophosphate => Thiamine. Thiamin monophosphate + H2O <=> Thiamine + Orthophosphate (R02135, EC 3.1.3.100). Catalysed by ribosome biogenesis GTPase / thiamine phosphate phosphatase: 124672183, 124675261; thiamine phosphate phosphatase / amino-HMP aminohydrolase: 124651038, 124651358.
7) Thiamine => Thiamin diphosphate. ATP + Thiamine <=> AMP + Thiamin diphosphate (R00619, EC 2.7.6.2). Catalysed by thiamine pyrophosphokinase: 124667614, 124661161, 124662020.

Thiamine salvage pathway, HMP/HET => TMP (module M00899, complete in this genome)
1) 5-(2-Hydroxyethyl)-4-methylthiazole => 4-Methyl-5-(2-phosphooxyethyl)thiazole. ATP + 5-(2-Hydroxyethyl)-4-methylthiazole <=> ADP + 4-Methyl-5-(2-phosphooxyethyl)thiazole (R04448, EC 2.7.1.50). Catalysed by hydroxyethylthiazole kinase: 124692331.
2) New starting compound: 4-Amino-5-hydroxymethyl-2-methylpyrimidine => 4-Amino-2-methyl-5-(phosphooxymethyl)pyrimidine. ATP + 4-Amino-5-hydroxymethyl-2-methylpyrimidine <=> ADP + 4-Amino-2-methyl-5-(phosphooxymethyl)pyrimidine (R03471, EC 2.7.1.49). Catalysed by hydroxymethylpyrimidine kinase / phosphomethylpyrimidine kinase / thiamine-phosphate diphosphorylase: 124652811, 124656204.
3) 4-Amino-2-methyl-5-(phosphooxymethyl)pyrimidine => 4-Amino-5-hydroxymethyl-2-methylpyrimidine diphosphate. Reaction R04509 (124652811, 124656204), as in step 4 of module M00897.
4) 4-Amino-5-hydroxymethyl-2-methylpyrimidine diphosphate + 4-Methyl-5-(2-phosphooxyethyl)thiazole => Thiamin monophosphate. 4-Amino-5-hydroxymethyl-2-methylpyrimidine diphosphate + 4-Methyl-5-(2-phosphooxyethyl)thiazole <=> Diphosphate + Thiamin monophosphate (R03223, EC 2.5.1.3). Catalysed by hydroxymethylpyrimidine kinase / phosphomethylpyrimidine kinase / thiamine-phosphate diphosphorylase: 124652811, 124656204.

Further reactions
Thiamin diphosphate => Thiamin monophosphate. Thiamin diphosphate + H2O <=> Thiamin monophosphate + Orthophosphate (R00615, EC 3.6.1.-). Catalysed by ribosome biogenesis GTPase / thiamine phosphate phosphatase: 124672183, 124675261.
Thiamin diphosphate => Thiamin triphosphate. Thiamin diphosphate + ADP <=> Thiamin triphosphate + AMP (R11319, EC 2.7.4.3). Catalysed by adenylate kinase: 124681313, 124683108, 124683209, 124670463, 124685411, 124675014, 124695181, 124695212, 124696034, 124691259, 124691304.
N-Formyl-4-amino-5-aminomethyl-2-methylpyrimidine => 4-Amino-5-aminomethyl-2-methylpyrimidine. N-Formyl-4-amino-5-aminomethyl-2-methylpyrimidine + H2O <=> 4-Amino-5-aminomethyl-2-methylpyrimidine + Formate (R11313, EC 3.5.1.-). Catalysed by formylaminopyrimidine deformylase / aminopyrimidine aminohydrolase: 124698079, 124698087.
4-Amino-5-aminomethyl-2-methylpyrimidine => 4-Amino-5-hydroxymethyl-2-methylpyrimidine. 4-Amino-5-aminomethyl-2-methylpyrimidine + H2O <=> 4-Amino-5-hydroxymethyl-2-methylpyrimidine + Ammonia (R09993, EC 3.5.99.-). Catalysed by formylaminopyrimidine deformylase / aminopyrimidine aminohydrolase: 124698079, 124698087; thiamine phosphate phosphatase / amino-HMP aminohydrolase: 124651038, 124651358.
D-Glyceraldehyde 3-phosphate + Pyruvate => 1-Deoxy-D-xylulose 5-phosphate. Pyruvate + D-Glyceraldehyde 3-phosphate <=> 1-Deoxy-D-xylulose 5-phosphate + CO2 (R05636, EC 2.2.1.7). Catalysed by 1-deoxy-D-xylulose-5-phosphate synthase: 124679207, 124706537, 124707840.
[Enzyme]-cysteine + L-Cysteine => [Enzyme]-S-sulfanylcysteine. [Enzyme]-cysteine + L-Cysteine <=> [Enzyme]-S-sulfanylcysteine + L-Alanine (R07460, EC 2.8.1.7). Catalysed by cysteine desulfurase: 124653106, 124655270.

Compounds on the reference map, across all species
NAD+; Pyridoxal phosphate; Pyruvate; Glycine; Thiamin diphosphate; L-Tyrosine; L-Cysteine; D-Glyceraldehyde 3-phosphate; Thiamine; Thiamin monophosphate; 4-Amino-5-hydroxymethyl-2-methylpyrimidine; Thiamine acetic acid; Thiamin triphosphate; Aminoimidazole ribotide; 5-(2-Hydroxyethyl)-4-methylthiazole; 4-Methyl-5-(2-phosphooxyethyl)thiazole; 4-Amino-2-methyl-5-(phosphooxymethyl)pyrimidine; 4-Amino-5-hydroxymethyl-2-methylpyrimidine diphosphate; Thiamine aldehyde; 1-Deoxy-D-xylulose 5-phosphate; Iminoglycine; Sulfur-carrier protein; [Enzyme]-cysteine; [Enzyme]-S-sulfanylcysteine; Adenylyl-[sulfur-carrier protein]; Thiocarboxy-[sulfur-carrier protein]; N-Formyl-4-amino-5-aminomethyl-2-methylpyrimidine; 2-[(2R,5Z)-2-Carboxy-4-methylthiazol-5(2H)-ylidene]ethyl phosphate; 2-(2-Carboxy-4-methylthiazol-5-yl)ethyl phosphate; 4-Amino-5-aminomethyl-2-methylpyrimidine; ADP-5-ethyl-4-methylthiazole-2-carboxylate

Modules complete in this genome
Thiamine biosynthesis, plants, AIR (+ NAD+) => TMP/thiamine/TPP (M00897)
Thiamine salvage pathway, HMP/HET => TMP (M00899)

Related pathways
Glycolysis / Gluconeogenesis; Purine metabolism; Glycine, serine and threonine metabolism; Cysteine and methionine metabolism; Phenylalanine, tyrosine and tryptophan biosynthesis; Vitamin B6 metabolism
